Organism: Marchantia polymorpha
Source: MapMan bin assignment (MapMan store resource 538)

Genes assigned to this bin (1):
- mapoly0002s0119

MapMan bin: Photosynthesis > photophosphorylation > photosystem I > assembly and maintenance > assembly factor (PPD1)
Identifier: 1.1.4.3.2
Parent bin: Photosynthesis > photophosphorylation > photosystem I > assembly and maintenance
